(R)-noradrenaline biosynthesis in Orycteropus afer afer

Class: Catecholamine biosynthesis. Proteins placed by automatic annotation (unreviewed entries).

Sub-pathway: (R)-noradrenaline from dopamine
Step 1 of 1: dopamine beta-monooxygenase (EC 1.14.17.1). Genes: DBH (A0A8B7AY15)
  dopamine + 2 L-ascorbate + O2 = (R)-noradrenaline + 2 monodehydro-L-ascorbate radical + H2O [RHEA:19117]
